Glutathione biosynthesis in Brugia timori

Class: Sulfur metabolism. Proteins placed by automatic annotation (unreviewed entries).

Sub-pathway: glutathione from L-cysteine and L-glutamate
Step 1 of 2: glutamate--cysteine ligase (EC 6.3.2.2). Genes: BTMF_LOCUS12998 (A0A0R3R4R2), BTMF_LOCUS12212 (A0A3P7VES8)
  L-cysteine + L-glutamate + ATP = gamma-L-glutamyl-L-cysteine + ADP + phosphate + H(+) [RHEA:13285]
Step 2 of 2: glutathione synthase (EC 6.3.2.3). Genes: BTMF_LOCUS927 (A0A0R3Q5J5)
  gamma-L-glutamyl-L-cysteine + glycine + ATP = glutathione + ADP + phosphate + H(+) [RHEA:13557]

Not placed at a step:
Other members. Genes: BTMF_LOCUS13739 (A0A0R3R6V4)
